PpGpp biosynthesis in Microbacterium lemovicicum

Class: Purine metabolism. Proteins placed by automatic annotation (unreviewed entries).

Sub-pathway: ppGpp from GTP
Step 1 of 2: GTP diphosphokinase (EC 2.7.6.5). Genes: relA (CVS47_01391, A0A3Q9IZN3)
  GTP + ATP = guanosine 3'-diphosphate 5'-triphosphate + AMP [RHEA:22088]
